Organism: Limoniibacter endophyticus. Proteins placed by automatic annotation (unreviewed entries).

Sub-pathway: L-valine from pyruvate
Step 1 of 4: acetolactate synthase (EC 2.2.1.6). Genes: GCM10010136_25230 (A0A8J3GGX7), GCM10010136_25220 (A0A8J3GI14)
  2 pyruvate + H(+) = (2S)-2-acetolactate + CO2 [RHEA:25249]
Step 2 of 4: ketol-acid reductoisomerase (NADP(+)) (EC 1.1.1.86); ketol-acid reductoisomerase [NAD(P)(+)] (EC 1.1.1.383). Genes: ilvC (GCM10010136_25300, A0A8J3DQ03)
  (2R)-2,3-dihydroxy-3-methylbutanoate + NADP(+) = (2S)-2-acetolactate + NADPH + H(+) [RHEA:22068]
  (2R,3R)-2,3-dihydroxy-3-methylpentanoate + NADP(+) = (S)-2-ethyl-2-hydroxy-3-oxobutanoate + NADPH + H(+) [RHEA:13493]
Step 3 of 4: dihydroxy-acid dehydratase (EC 4.2.1.9). Genes: ilvD (GCM10010136_29390, A0A8J3DRT2)
  (2R)-2,3-dihydroxy-3-methylbutanoate = 3-methyl-2-oxobutanoate + H2O [RHEA:24809]
  (2R,3R)-2,3-dihydroxy-3-methylpentanoate = (S)-3-methyl-2-oxopentanoate + H2O [RHEA:27694]
Step 4 of 4: branched-chain-amino-acid transaminase (EC 2.6.1.42). Genes: ilvE (GCM10010136_08680, A0A8J3DQ68)
  L-leucine + 2-oxoglutarate = 4-methyl-2-oxopentanoate + L-glutamate [RHEA:18321]
  L-valine + 2-oxoglutarate = 3-methyl-2-oxobutanoate + L-glutamate [RHEA:24813]
  L-isoleucine + 2-oxoglutarate = (S)-3-methyl-2-oxopentanoate + L-glutamate [RHEA:24801]

Pathway: L-valine biosynthesis (amino-acid biosynthesis) in Limoniibacter endophyticus.
